Organism: Avicennia marina
Source: MapMan bin assignment (PLAZA 5.0)

NdhA-specific mRNA splicing factor (1):
MSTRG.16349

Cpn60 chaperonin heterodimer (6):
MSTRG.18680 MSTRG.7712 MSTRG.16350 MSTRG.12801 MSTRG.18029 MSTRG.17783

Factor (1):
MSTRG.8763

Factor (1):
MSTRG.7616

Factor (1):
MSTRG.19622

Factor (1):
MSTRG.2997

Factor (1):
MSTRG.19937

Factor (1):
MSTRG.12404

MapMan bin: Photosynthesis > photophosphorylation > chlororespiration > NADH dehydrogenase-like (NDH) complex > assembly and maintenance
Identifier: 1.1.8.1.6
Parent bin: Photosynthesis > photophosphorylation > chlororespiration > NADH dehydrogenase-like (NDH) complex
Child terms with annotated genes: Photosynthesis > photophosphorylation > chlororespiration > NADH dehydrogenase-like (NDH) complex > assembly and maintenance > ndhA-specific mRNA splicing factor (1); Photosynthesis > photophosphorylation > chlororespiration > NADH dehydrogenase-like (NDH) complex > assembly and maintenance > Cpn60 chaperonin heterodimer (6); Photosynthesis > photophosphorylation > chlororespiration > NADH dehydrogenase-like (NDH) complex > assembly and maintenance > assembly factor (CRR1) (1); Photosynthesis > photophosphorylation > chlororespiration > NADH dehydrogenase-like (NDH) complex > assembly and maintenance > assembly factor (CRR3) (1); Photosynthesis > photophosphorylation > chlororespiration > NADH dehydrogenase-like (NDH) complex > assembly and maintenance > assembly factor (CRR6) (1); Photosynthesis > photophosphorylation > chlororespiration > NADH dehydrogenase-like (NDH) complex > assembly and maintenance > assembly factor (CRR7) (1); Photosynthesis > photophosphorylation > chlororespiration > NADH dehydrogenase-like (NDH) complex > assembly and maintenance > assembly factor (NDF5) (1); Photosynthesis > photophosphorylation > chlororespiration > NADH dehydrogenase-like (NDH) complex > assembly and maintenance > assembly factor (CRR42) (1)
